767916.3 (emmamglass/ProbioticsAndWomensHealth): Valine, leucine and isoleucine biosynthesis
Organism: Mycobacterium paraense
17 reactions and 17 genes.
The model file names no subsystems; reactions are grouped by the subsystem or pathway that their identifiers have in BiGG, VMH, KEGG or MetaCyc, so a group may be only a fragment of its pathway.
The model names genes by KEGG entries, such as mmal:CKJ54_17390. These are probably homologs, not this organism's own genes.

1. (2R,3S)-3-isopropylmalate:NAD+ oxidoreductase (rxn37956_c), EC 1.1.1.85
   3-Isopropylmalate + NAD ⇌ 2-isopropyl-3-oxosuccinate + NADH + H+  (cytosol)
   Genes: mpa:MAP_3032c

2. (S)-2-acetolactate pyruvate-lyase (carboxylating) (rxn30334_c), EC 2.2.1.6, 4.1.3.18
   2 Pyruvate + H+ → CO2 + (2S)-2-hydroxy-2-methyl-3-oxobutanoate  (cytosol)
   Genes: mmal:CKJ54_17390 or msa:Mycsm_04004 or mav:MAV_4935 or myo:OEM_37350 or mav:MAV_5203 or mchi:AN480_14320 or mfj:MFLOJ_25170 or mfj:MFLOJ_41250

3. (R)-2,3-Dihydroxy-3-methylbutanoate:NADP+ oxidoreductase (isomerizing) (rxn35351_c), EC 1.1.1.86
   NADPH + H+ + (2S)-2-hydroxy-2-methyl-3-oxobutanoate ⇌ (2R)-2,3-dihydroxy-3-methylbutanoate + NADP  (cytosol)
   Genes: mchi:AN480_19390 or halu:HUG12_08535

4. (R)-2,3-Dihydroxy-3-methylbutanoate hydro-lyase (rxn35527_c), EC 4.2.1.9
   (2R)-2,3-dihydroxy-3-methylbutanoate → H2O + 3-Methyl-2-oxobutanoate  (cytosol)
   Genes: mit:OCO_49080

5. 2-Isopropylmalate Synthase (rxn30151_c), EC 2.3.3.13, 4.1.3.12
   3-Methyl-2-oxobutanoate + H2O + Acetyl-CoA → 2-Isopropylmalate + CoA + H+  (cytosol)
   Genes: mmm:W7S_01695 or acel:acsn021_37080

6. Isopropylmalate Isomerase (rxn27543_c), EC 4.2.1.33
   2-Isopropylmalate ⇌ 2-Isopropylmaleate + H2O  (cytosol)
   Genes: mmal:CKJ54_17320 or mav:MAV_3837

7. Isopropylmalate Isomerase (rxn33015_c), EC 4.2.1.33
   3-Isopropylmalate ⇌ H2O + 2-Isopropylmaleate  (cytosol)
   Genes: mmal:CKJ54_17320 or mav:MAV_3837

8. Valine--Pyruvate Aminotransferase (rxn29946_c), EC 2.6.1.66
   Pyruvate + L-Valine ⇌ L-Alanine + 3-Methyl-2-oxobutanoate  (cytosol)
   Genes: mshg:MSG_00541

9. (S)-2-Acetolactate methylmutase (rxn32500_c), EC 1.1.1.86, 5.4.99.3
   (2S)-2-hydroxy-2-methyl-3-oxobutanoate ⇌ 2-Oxo-3-hydroxyisovalerate  (cytosol)
   Genes: mchi:AN480_19390 or halu:HUG12_08535

10. (R)-2,3-Dihydroxy-3-methylbutanoate:NADP+ oxidoreductase (rxn31783_c), EC 1.1.1.86
   NADP + 2,3-Dihydroxy-isovalerate ⇌ NADPH + H+ + 2-Oxo-3-hydroxyisovalerate  (cytosol)
   Genes: mchi:AN480_19390 or halu:HUG12_08535

11. (R)-2-Methylmalate Hydro-Lyase (rxn32196_c), EC 4.2.1.35
   D-Citramalate ⇌ H2O + Citraconate  (cytosol)
   Genes: mmal:CKJ54_17320 or mav:MAV_3837

12. 2-methylmaleate hydratase (rxn33387_c)
   Citraconate + H2O ⇌ D-erythro-3-Methylmalate  (cytosol)
   Genes: mmal:CKJ54_17320 or mav:MAV_3837

13. (2R,3S)-3-methylmalate:NAD+ oxidoreductase (rxn32091_c), EC 1.1.1.85
   D-erythro-3-Methylmalate + NAD → 2-Oxobutyrate + NADH + CO2  (cytosol)
   Genes: mpa:MAP_3032c

14. Acetolactate Synthase (rxn27667_c), EC 2.2.1.6
   Pyruvate + H+ + 2-Oxobutyrate ⇌ CO2 + 2-Aceto-2-hydroxybutanoate  (cytosol)
   Genes: mmal:CKJ54_17390 or msa:Mycsm_04004 or mav:MAV_4935 or myo:OEM_37350 or mav:MAV_5203 or mchi:AN480_14320 or mfj:MFLOJ_25170 or mfj:MFLOJ_41250

15. (S)-2-Aceto-2-hydroxybutanoate:NADP+ oxidoreductase (isomerizing) (rxn32798_c), EC 1.1.1.86, 5.4.99.3
   2-Aceto-2-hydroxybutanoate ⇌ (R)-3-Hydroxy-3-methyl-2-oxopentanoate  (cytosol)
   Genes: mchi:AN480_19390 or halu:HUG12_08535

16. (R)-2,3-Dihydroxy-3-methylpentanoate:NADP+ oxidoreductase (rxn31982_c), EC 1.1.1.86
   2,3-Dihydroxy-3-methylvalerate + NADP ⇌ NADPH + H+ + (R)-3-Hydroxy-3-methyl-2-oxopentanoate  (cytosol)
   Genes: mchi:AN480_19390 or halu:HUG12_08535

17. Dihydroxy-Acid Dehydratase (rxn27818_c), EC 4.2.1.9
   2,3-Dihydroxy-3-methylvalerate → H2O + 3MOP  (cytosol)
   Genes: mit:OCO_49080